Pentose and glucuronate interconversions - Kluyvera genomosp. 3
KEGG pathway kgn00040
Organism: Kluyvera genomosp. 3 (Prokaryotes > Bacteria > Enterobacteria > Kluyvera)
Derived from the reference map by orthology, which does not show that the pathway is active here.
Only part of this genome's gene assignments is listed here.
Class: Metabolism > Carbohydrate metabolism

[Glucuronate degradation, glucuronate => pyruvate + glyceraldehyde-3P (module M00061, complete in this genome)]
Step 1: D-Glucuronate <=> D-Fructuronate (R01482, EC 5.3.1.12). Catalysed by glucuronate isomerase: uxaC (GY169_03450), uxaC (GY169_11290).
Step 2: D-Fructuronate <=> D-Mannonate. D-Mannonate + NAD+ <=> D-Fructuronate + NADH + H+ (R02454, EC 1.1.1.57). Catalysed by fructuronate reductase: GY169_11300.
Step 3: D-Mannonate <=> 2-Dehydro-3-deoxy-D-gluconate. D-Mannonate <=> 2-Dehydro-3-deoxy-D-gluconate + H2O (R05606, EC 4.2.1.8). Catalysed by mannonate dehydratase: uxuA (GY169_07815); mannonate dehydratase: GY169_05745, rspA (GY169_11285).
Step 4: 2-Dehydro-3-deoxy-D-gluconate <=> 2-Dehydro-3-deoxy-6-phospho-D-gluconate. ATP + 2-Dehydro-3-deoxy-D-gluconate <=> ADP + 2-Dehydro-3-deoxy-6-phospho-D-gluconate (R01541, EC 2.7.1.45). Catalysed by 2-dehydro-3-deoxygluconokinase: GY169_01495, GY169_01660.
Step 5: 2-Dehydro-3-deoxy-6-phospho-D-gluconate <=> Pyruvate + D-Glyceraldehyde 3-phosphate. 2-Dehydro-3-deoxy-6-phospho-D-gluconate <=> D-Glyceraldehyde 3-phosphate + Pyruvate (R05605, EC 4.1.2.14). Catalysed by 2-dehydro-3-deoxyphosphogluconate aldolase / (4S)-4-hydroxy-2-oxoglutarate aldolase: GY169_09465.

[Galacturonate degradation, bacteria, galacturonate => pyruvate + glyceraldehyde-3P (module M00631, complete in this genome)]
Step 1: D-Galacturonate <=> D-Tagaturonate (R01983, EC 5.3.1.12). Catalysed by glucuronate isomerase: uxaC.
Step 2: D-Tagaturonate => D-Altronate. D-Altronate + NAD+ <=> D-Tagaturonate + NADH + H+ (R02555, EC 1.1.1.58). Catalysed by tagaturonate reductase: GY169_11430.
Step 3: D-Altronate => 2-Dehydro-3-deoxy-D-gluconate. D-Altronate <=> 2-Dehydro-3-deoxy-D-gluconate + H2O (R01540, EC 4.2.1.7). Catalysed by altronate hydrolase: GY169_03455.
Step 4: 2-Dehydro-3-deoxy-D-gluconate <=> 2-Dehydro-3-deoxy-6-phospho-D-gluconate. Reaction R01541 (GY169_01495, GY169_01660), as in step 4 of module M00061.
Step 5: 2-Dehydro-3-deoxy-6-phospho-D-gluconate <=> Pyruvate + D-Glyceraldehyde 3-phosphate. Reaction R05605 (GY169_09465), as in step 5 of module M00061.

[Further reactions]
* UDP-glucose <=> UDP-glucuronate. UDP-glucose + H2O + 2 NAD+ <=> UDP-glucuronate + 2 NADH + 2 H+ (R00286, EC 1.1.1.22). Catalysed by UDPglucose 6-dehydrogenase: ugd (GY169_08450).
* D-Xylulose <=> D-Xylulose 5-phosphate. ATP + D-Xylulose <=> ADP + D-Xylulose 5-phosphate (R01639, EC 2.7.1.17). Catalysed by xylulokinase: xylB (GY169_01410).
* Pectin => Pectate. Pectin + n H2O <=> n Methanol + Pectate (R02362, EC 3.1.1.11). Catalysed by pectinesterase: GY169_12145, GY169_16510.
* D-Glucose 1-phosphate => UDP-glucose. UTP + D-Glucose 1-phosphate <=> Diphosphate + UDP-glucose (R00289, EC 2.7.7.9). Catalysed by UTP--glucose-1-phosphate uridylyltransferase: galF (GY169_08440), galU (GY169_10615).
* 3-Dehydro-L-gulonate 6-phosphate => L-Xylulose 5-phosphate. 3-Dehydro-L-gulonate 6-phosphate + H+ <=> L-Xylulose 5-phosphate + CO2 (R07125, EC 4.1.1.85). Catalysed by 3-dehydro-L-gulonate-6-phosphate decarboxylase: GY169_21245.
* L-Xylulose <=> L-Xylulose 1-phosphate. ATP + L-Xylulose <=> ADP + L-Xylulose 1-phosphate (R01902, EC 2.7.1.5). Catalysed by rhamnulokinase: rhaB (GY169_23075).
* L-Xylulose 1-phosphate <=> Glycerone phosphate + Glycolaldehyde (R01785, EC 4.1.2.19). Catalysed by rhamnulose-1-phosphate aldolase: rhaD (GY169_23085).
* D-Xylose <=> D-Xylulose (R01432, EC 5.3.1.5). Catalysed by xylose isomerase: xylA (GY169_01405), xylA (GY169_04425).
* Pectate => 4-(4-Deoxy-alpha-D-gluc-4-enuronosyl)-D-galacturonate. Pectate <=> 4-(4-Deoxy-alpha-D-gluc-4-enuronosyl)-D-galacturonate + Pectate (R02361, EC 4.2.2.9). Catalysed by pectate disaccharide-lyase: GY169_00130.
* 4-(4-Deoxy-alpha-D-gluc-4-enuronosyl)-D-galacturonate => 5-Dehydro-4-deoxy-D-glucuronate. 4-(4-Deoxy-alpha-D-gluc-4-enuronosyl)-D-galacturonate <=> 2 5-Dehydro-4-deoxy-D-glucuronate (R04382, EC 4.2.2.6). Catalysed by oligogalacturonide lyase: GY169_04115, GY169_04565, GY169_04585, GY169_13460.
* 5-Dehydro-4-deoxy-D-glucuronate <=> (4S)-4,6-Dihydroxy-2,5-dioxohexanoate (R04383, EC 5.3.1.17). Catalysed by 4-deoxy-L-threo-5-hexosulose-uronate ketol-isomerase: kduI (GY169_04570).
* Digalacturonate => 4-Deoxy-L-threo-hex-4-enopyranuronate. Digalacturonate <=> 4-Deoxy-L-threo-hex-4-enopyranuronate + D-Galacturonate (R13198, EC 4.2.2.6). Catalysed by oligogalacturonide lyase: GY169_04115, GY169_04565, GY169_04585, GY169_13460.
* 4-Deoxy-L-threo-hex-4-enopyranuronate <=> 5-Dehydro-4-deoxy-D-glucuronate (R13196, EC 4.2.99.25). Catalysed by unsaturated pyranuronate lyase: GY169_04615.
* 2-Dehydro-3-deoxy-D-gluconate <=> (4S)-4,6-Dihydroxy-2,5-dioxohexanoate. 2-Dehydro-3-deoxy-D-gluconate + NAD+ <=> (4S)-4,6-Dihydroxy-2,5-dioxohexanoate + NADH + H+ (R01542, EC 1.1.1.127). Catalysed by 2-dehydro-3-deoxy-D-gluconate 5-dehydrogenase: kduD (GY169_04575), kduD (GY169_13915).
* D-Ribulose 5-phosphate <=> D-Xylulose 5-phosphate (R01529, EC 5.1.3.1). Catalysed by ribulose-phosphate 3-epimerase: rpe (GY169_02210).
* D-Ribitol 5-phosphate <=> D-Ribulose 5-phosphate. D-Ribitol 5-phosphate + NADP+ <=> D-Ribulose 5-phosphate + NADPH + H+ (R01525, EC 1.1.1.405). Catalysed by ribitol-5-phosphate 2-dehydrogenase (NADP+) / D-ribitol-5-phosphate cytidylyltransferase: GY169_00675.
* D-Ribulose <=> D-Ribulose 5-phosphate. ATP + D-Ribulose <=> ADP + D-Ribulose 5-phosphate (R01526, EC 2.7.1.16). Catalysed by L-ribulokinase: araB (GY169_19730).
* L-Arabinose <=> L-Ribulose (R01761, EC 5.3.1.4). Catalysed by L-arabinose isomerase: araA (GY169_19735).
* L-Ribulose <=> L-Ribulose 5-phosphate. ATP + L-Ribulose <=> ADP + L-Ribulose 5-phosphate (R02439, EC 2.7.1.16). Catalysed by L-ribulokinase: araB.
* L-Ribulose 5-phosphate <=> L-Xylulose 5-phosphate (R03244, EC 5.1.3.22). Catalysed by L-ribulose-5-phosphate 3-epimerase: GY169_21240.
* L-Ribulose 5-phosphate <=> D-Xylulose 5-phosphate (R05850, EC 5.1.3.4). Catalysed by L-ribulose-5-phosphate 4-epimerase: araD (GY169_19740), GY169_21235, GY169_22725.
* D-Ribitol 5-phosphate <=> CDP-ribitol. CTP + D-Ribitol 5-phosphate <=> Diphosphate + CDP-ribitol (R02921, EC 2.7.7.40). Catalysed by ribitol-5-phosphate 2-dehydrogenase (NADP+) / D-ribitol-5-phosphate cytidylyltransferase: GY169_00675.

[Modules complete in this genome]
* Glucuronate degradation, glucuronate => pyruvate + glyceraldehyde-3P (M00061)
* Galacturonate degradation, bacteria, galacturonate => pyruvate + glyceraldehyde-3P (M00631)
